Chorismate biosynthesis in Paucilactobacillus wasatchensis

Class: Metabolic intermediate biosynthesis. Proteins placed by automatic annotation (unreviewed entries).

Sub-pathway: chorismate from D-erythrose 4-phosphate and phosphoenolpyruvate
Step 2 of 7: 3-dehydroquinate synthase (EC 4.2.3.4). Genes: aroB (WDC_0751, A0A0D1A7M0)
  7-phospho-2-dehydro-3-deoxy-D-arabino-heptonate = 3-dehydroquinate + phosphate [RHEA:21968]
Step 3 of 7: 3-dehydroquinate dehydratase (EC 4.2.1.10). Genes: aroD (WDC_0754, A0A0D1A728)
  3-dehydroquinate = 3-dehydroshikimate + H2O [RHEA:21096]
Step 4 of 7: shikimate dehydrogenase (NADP(+)) (EC 1.1.1.25). Genes: aroE (WDC_0753, A0A0D0YWR0)
  shikimate + NADP(+) = 3-dehydroshikimate + NADPH + H(+) [RHEA:17737]
Step 5 of 7: shikimate kinase (EC 2.7.1.71). Genes: aroK (WDC_0747, A0A0D0Y5U7)
  shikimate + ATP = 3-phosphoshikimate + ADP + H(+) [RHEA:13121]
Step 6 of 7: 3-phosphoshikimate 1-carboxyvinyltransferase (EC 2.5.1.19). Genes: aroA (WDC_0749, A0A0D1A725)
  3-phosphoshikimate + phosphoenolpyruvate = 5-O-(1-carboxyvinyl)-3-phosphoshikimate + phosphate [RHEA:21256]
Step 7 of 7: chorismate synthase (EC 4.2.3.5). Genes: aroC (WDC_0750, A0A0D1AAE4)
  5-O-(1-carboxyvinyl)-3-phosphoshikimate = chorismate + phosphate [RHEA:21020]
